DNA replication - Bifidobacterium bifidum S17
KEGG pathway bbi03030
Organism: Bifidobacterium bifidum S17 (Prokaryotes > Bacteria > Actinomycetota > Bifidobacterium)
The steps and any description are KEGG's general ones. This genome's genes are matched to them by orthology.
Class: Genetic Information Processing > Replication and repair

[Genes]
- dnaQ (BBIF_1332): DNA polymerase III alpha subunit [K02342; EC 2.7.7.7]
- dnaE (BBIF_0537): DNA polymerase III, alpha subunit [K02337; EC 2.7.7.7]
- dnaX (BBIF_1695): DNA polymerase III subunit gamma/tau [K02343; EC 2.7.7.7]
- holB (BBIF_1677): DNA polymerase III, delta' subunit [K02341; EC 2.7.7.7]
- holA (BBIF_1026): DNA polymerase III, delta subunit [K02340; EC 2.7.7.7]
- dnaN (BBIF_0001): DNA polymerase III, beta chain [K02338; EC 2.7.7.7]
- dnaB (BBIF_1630): replicative DNA helicase [K02314; EC 5.6.2.3]
- dnaG (BBIF_1293): DNA primase [K02316; EC 2.7.7.101]
- ssb (BBIF_0291): single-strand DNA binding protein [K03111]
- BBIF_1337: single-strand binding protein [K03111]
- rnh (BBIF_1462): ribonuclease H [K03469; EC 3.1.26.4]
- rnhB (BBIF_0380): Ribonuclease HII [K03470; EC 3.1.26.4]
- ligA (BBIF_0706): NAD-dependent DNA ligase [K01972; EC 6.5.1.2]
